DTTP biosynthesis in Pseudidiomarina atlantica

Class: Pyrimidine metabolism. Proteins placed by automatic annotation (unreviewed entries).

Member: thymidylate synthase (EC 2.1.1.45). Genes: thyA (IDAT_05395, A0A094IN40)
  dUMP + (6R)-5,10-methylene-5,6,7,8-tetrahydrofolate = 7,8-dihydrofolate + dTMP [RHEA:12104]
